One subsystem of EMBL GEMs Psychroflexus tropicus DSM 15496, a genome-scale metabolic model of Psychroflexus tropicus DSM 15496: 6 reactions and 1 gene.
The model file names no subsystems; reactions are grouped by the subsystem or pathway that their identifiers have in BiGG, VMH, KEGG or MetaCyc, so a group may be only a fragment of its pathway.

1. Benzyl alcohol dehydrogenase, EC 1.1.1.90
   Nicotinamide adenine dinucleotide + Benzyl alcohol <=> H+ + Nicotinamide adenine dinucleotide - reduced + Benzaldehyde  (cytosol)

2. Benzaldehyde dehydrogenase, EC 1.2.1.29
   H2O + Nicotinamide adenine dinucleotide + Benzaldehyde => 2 H+ + Nicotinamide adenine dinucleotide - reduced + Benzoate  (cytosol)

3. Succinyl:benzoate CoA transferase
   4 H+ + Succinyl-CoA + Benzoate <=> Succinate + Benzoyl-CoA  (cytosol)
   Genes: WP_019039593.1

4. Succinyl:4-hydroxybenzoate CoA transferase
   4-Hydroxybenzoate + Succinyl-CoA <=> Succinate + 4 hydroxybenoyl CoA  (cytosol)
   Genes: WP_019039593.1

5. 4-hydroxybenzoylCoA reducatse
   6 H+ + 4 hydroxybenoyl CoA + Ferredoxin (reduced form 4:2) => H2O + Benzoyl-CoA + Ferredoxin (oxidized form 4:2)  (cytosol)

6. P-cresol methylhydroxylase / 4-hydroxybenzyl alcohol dehydrogenase(membrane bound, enzyme)
   Menaquinone 8 [cytosol] + 4-Hydroxy-benzyl alcohol [periplasm] => Menaquinol 8 [cytosol] + 4-Hydroxybenzaldehyde [periplasm]

Subsystem: Aromatic Compound degradation